AMP biosynthesis via salvage pathway in Junco hyemalis

Class: Purine metabolism. Proteins placed by automatic annotation (unreviewed entries).

Sub-pathway: AMP from adenine
Step 1 of 1: adenine phosphoribosyltransferase (EC 2.4.2.7). Genes: ENSJHYG00000005197.1 (A0A8C5IQQ7)
  AMP + diphosphate = 5-phospho-alpha-D-ribose 1-diphosphate + adenine [RHEA:16609]

Sub-pathway: AMP from adenosine
Step 1 of 1: adenosine kinase (EC 2.7.1.20). Genes: ENSJHYG00000017774.1 (A0A8C5JSF4)
  adenosine + ATP = AMP + ADP + H(+) [RHEA:20824]
